Organism: Flavobacterium aquatile LMG 4008 = ATCC 11947. Proteins placed by automatic annotation (unreviewed entries).

Sub-pathway: dUMP from dCTP (dUTP route)
Step 2 of 2: dUTP diphosphatase (EC 3.6.1.23). Genes: dut (LG45_03975, A0A095U2I1)
  dUTP + H2O = dUMP + diphosphate + H(+) [RHEA:10248]

Pathway: dUMP biosynthesis (pyrimidine metabolism) in Flavobacterium aquatile LMG 4008 = ATCC 11947.
